Organism: Mucilaginibacter auburnensis. Proteins placed by automatic annotation (unreviewed entries).

Sub-pathway: 1-deoxy-D-xylulose 5-phosphate from D-glyceraldehyde 3-phosphate and pyruvate
Step 1 of 1: 1-deoxy-D-xylulose-5-phosphate synthase (EC 2.2.1.7). Genes: dxs (CLV57_0987, A0A2H9VT56)
  D-glyceraldehyde 3-phosphate + pyruvate + H(+) = 1-deoxy-D-xylulose 5-phosphate + CO2 [RHEA:12605]

Pathway: 1-deoxy-D-xylulose 5-phosphate biosynthesis (metabolic intermediate biosynthesis) in Mucilaginibacter auburnensis.
